Organism: Mus musculus (translated from human by orthology)
Evidence: text mining, prediction, high-throughput screens or automatic expansion of pathway diagrams; not curated as such by hand

Text-mined or predicted regulation:
- Transcription factors without a cited paper, each regulates transcription of [this gene product]: Cebpa, E2f1, E2f4, Ets1, Fos, Foxa1, Gata2, Gata3, Hnf4a, Mitf, Spi1, Stat1, Tal1, Tfap2c, Tp53 [PAZAR, DoRothEA confidence D]; Ctcf [ARACNe-GTEx, PAZAR, DoRothEA confidence D]; Egr1 [ENCODE-proximal, JASPAR, PAZAR, DoRothEA confidence C]; Setdb1 [ReMap, DoRothEA confidence D]

Target: Pdss2
Identifier: Q33DR3
Protein name: All trans-polyprenyl-diphosphate synthase PDSS2